Organism: Schizosaccharomyces pombe

Inferred computationally, by protein orthology, from the curated human pathway; names of forms and residue numbers follow that pathway's proteins.

Steps in order:

1. PC carboxylates PYR to OA
Reaction: ATP + PYR + HCO3- => H+ + ADP + OA + Pi
Location: mitochondrial matrix
Enzyme or catalyst: PC tetramer, pyruvate carboxylase activity (active unit: pyr1 {N6-biotinyl-L-lysine at 1144}) (EC 6.4.1.1)
Positive regulators: Ac-CoA
Inhibited by: MAL | Glu | 2OG
Where:
  PYR = pyruvate
  HCO3- = hydrogencarbonate
  OA = oxaloacetate(2-)
  PC tetramer = complex of 4 pyr1 {N6-biotinyl-L-lysine at 1144}, Mn2+
  MAL = (S)-malate(2-)
  Glu = L-glutamate(1-)
  2OG = 2-oxoglutarate(2-)
  Ac-CoA = acetyl-CoA(4-)
References, PMID: 12437512, 18613815, 29362846, 36261450, 20598931, 9585002, 10229653, 4826475
Follows, from another pathway: DLAT trimer transfers acetyl to CoA
Leads to: step 2
Leads on, in another pathway, to: CS acetylates OA to citrate; GOT2 transaminates OA and L-Glu

2. FAHD1 dimer hydrolyses OA to PYR
Reaction: H+ + OA => CO2 + PYR
Location: mitochondrial matrix
Enzyme or catalyst: FAHD1:Mg2+ dimer, oxaloacetate decarboxylase activity (EC 4.1.1.112)
Where:
  FAHD1:Mg2+ dimer = complex of 2 FAHD1:Mg2+
  FAHD1:Mg2+ = complex of Mg2+, FAHD1 (oaa1)
References, PMID: 25575590, 15551868, 28286170, 21878618
Follows, from another pathway: MDH2 dimer dehydrogenates MAL
Leads to: step 1
Leads on, in another pathway, to: PDH E1 decarboxylates PYR, transferring acetyl to DLAT

3. GLO1 dimer:2xZn2+ transforms MGXL and GSH to (R)-S-LGSH
Reaction: MGXL + GSH => (R)-S-LGSH
Location: cytosol
Enzyme or catalyst: GLO1 dimer:2xZn2+, lactoylglutathione lyase activity (EC 4.4.1.5)
Where:
  MGXL = methylglyoxal
  GSH = glutathionate(1-)
  (R)-S-LGSH = (R)-S-lactoylglutathionate(1-)
  GLO1 dimer:2xZn2+ = complex of 2 GLO1, 2 Zn2+
References, PMID: 9705294
Leads to: step 4

4. HAGH hydrolyses (R)-S-LGSH to GSH and LACT
Reaction: H2O + (R)-S-LGSH => H+ + (2Fe-2S)(1+) + D-LACT
Location: cytosol
Enzyme or catalyst: HAGH-2:2xZn2+, hydroxyacylglutathione hydrolase activity (EC 3.1.2.6)
Where:
  (2Fe-2S)(1+) = di-mu-sulfido-diiron(1+)
  D-LACT = (R)-lactate
  HAGH-2:2xZn2+ = complex of 2 Zn2+, HAGH-2 (glo2)
References, PMID: 8550579, 10508780, 15117945

5. Pyruvate kinase dephosphorylates PEP to PYR
Reaction: ADP + H+ + PEP => PYR + ATP
Location: cytosol
Enzyme or catalyst: pyruvate kinase tetramer, pyruvate kinase activity (active unit: pyruvate kinase monomer) (EC 2.7.1.40)
Positive regulators: F1,6PP
Inhibited by: ATP [nucleoplasm] | cAMP | PolyUb-PKM-1 (pyk1) | Ac-CoA
Where:
  PEP = phosphonatoenolpyruvate
  pyruvate kinase tetramer = any of pyruvate kinase M1 complex, pyruvate kinase L complex
  pyruvate kinase M1 complex = complex of Mg2+, K+, 4 PKM-1 (pyk1)
  pyruvate kinase L complex = complex of Mg2+, K+, 4 PKLR-2 (pyk1)
  F1,6PP = beta-D-fructofuranose 1,6-bisphosphate(4-)
  cAMP = 3',5'-cyclic AMP(1-)
  PolyUb-PKM-1 (pyk1): with ubiquitinylated lysine
References, PMID: 15996096, 2040271, 34383978, 15982340, 1896471, 11960989, 3126495, 18191611
Follows, from another pathway: Enolase dimers dehydrates 2PG
Leads to: step 7

6. PXLP-K314-GPT transaminates L-Ala to form PYR
Reaction: L-Ala + 2OG => L-Glu + PYR
Location: cytosol
Enzyme or catalyst: PXLP-K314-GPT dimer, L-alanine:2-oxoglutarate transaminase activity (EC 2.6.1.2)
Where:
  L-Ala = L-alanine zwitterion
  L-Glu = L-glutamate(1-)
  PXLP-K314-GPT dimer = complex of 2 PXLP-K314-GPT (alt1)
  PXLP-K314-GPT (alt1): with N6-pyridoxal phosphate-L-lysine at 314
References, PMID: 9119391, 11863375, 1931970
Leads to: step 7

7. VDAC1 transports PYR from cytosol to mitochondrial intermembrane space
Reaction: PYR [cytosol] => PYR [mitochondrial intermembrane space]
Enzyme or catalyst: VDAC1 (por1) [mitochondrial outer membrane], voltage-gated monoatomic anion channel activity
Inhibited by: NO [cytosol]
Where:
  NO = nitric oxide
References, PMID: 34359907, 8726225, 35164499, 21156174, 25748677

Genes (sub-pathways included) (12): alt1, dld1, glo1, glo2, lat1, oaa1, pda1, pdb1, pkp1, por1, pyk1, pyr1

Name of the pathway: Pyruvate metabolism
Reactome R-SPO-70268; GO: pyruvate biosynthetic process (GO:0042866)

Part of: Aerobic respiration and respiratory electron transport
Contains the pathways:
- Regulation of pyruvate metabolism
- PDH complex synthesizes acetyl-CoA from PYR

References, PMID: 33808495, 7273846, 2188967